Glutathione metabolism in Rhizorhabdus histidinilytica

Class: Sulfur metabolism. Proteins placed by automatic annotation (unreviewed entries).

Member: gamma-glutamyltransferase (EC 2.3.2.2); glutathione gamma-glutamate hydrolase (EC 3.4.19.13). Genes: SAMN06295920_105164 (A0A1T5DG77)
  an N-terminal (5-L-glutamyl)-[peptide] + an alpha-amino acid = 5-L-glutamyl amino acid + an N-terminal L-alpha-aminoacyl-[peptide] [RHEA:23904]
  an S-substituted glutathione + H2O = an S-substituted L-cysteinylglycine + L-glutamate [RHEA:59468]
  glutathione + H2O = L-cysteinylglycine + L-glutamate [RHEA:28807]
